Trehalose biosynthesis in Gossypium tomentosum

Class: Glycan biosynthesis. Proteins placed by automatic annotation (unreviewed entries).

Member: trehalose-phosphatase (EC 3.1.3.12). Genes: ES332_D12G113500v1 (A0A5D2I7T5), ES332_D12G239100v1 (A0A5D2ID45), ES332_D12G260100v1 (A0A5D2IDG2), ES332_D12G294600v1 (A0A5D2IEW9), ES332_D11G250800v1 (A0A5D2IRI7), ES332_D09G213200v1 (A0A5D2JJL7), ES332_D06G046500v1 (A0A5D2KE95), ES332_D05G251100v1 (A0A5D2KZ47), ES332_D03G041100v1 (A0A5D2LJ93), ES332_D03G135200v1 (A0A5D2LPF3), ES332_D03G197600v1 (A0A5D2LPR5), ES332_D01G230000v1 (A0A5D2MC68), ES332_A12G250000v1 (A0A5D2N0W5), ES332_A12G228800v1 (A0A5D2N1K6), ES332_A12G285700v1 (A0A5D2N2F8), ES332_A11G226900v1 (A0A5D2NCN5), ES332_A09G212600v1 (A0A5D2P5X9), ES332_A06G043600v1 (A0A5D2PZE2), ES332_A05G246800v1 (A0A5D2QIK8), ES332_A03G078300v1 (A0A5D2R3K8), ES332_A03G017600v1 (A0A5D2R454), ES332_A02G176100v1 (A0A5D2RJC2), ES332_A01G221000v1 (A0A5D2RUZ9)
  alpha,alpha-trehalose 6-phosphate + H2O = alpha,alpha-trehalose + phosphate [RHEA:23420]
